Cobalamine/B12 biosynthesis in endosymbiont of Acanthamoeba UWC8

Genome GCF_000730245.1 (Alphaproteobacteria); 1 of 24 orthologous groups present.

- CobT2, Cobalamin biosynthesis cobaltochelatase CobT subunit (COG4547; EC 6.6.1.2): I862_RS07815 (WP_052646342.1, 551 aa)
Not found in this genome: CysG (COG0007), CobF (COG2243), CobJ (COG1010), CobM (COG2875), CobK (COG2099), CobL (COG2241), CobL (COG2242), CobH (COG2082), CobB (COG1797), CobN (COG1429), BtuR (COG2109), PduO (COG2096), CobQ (COG1492), CbiB (COG1270), CobY (COG2266), CobU (COG2087), CobS (COG0368), CbiK (COG4822), SirB (COG2138), CbiG (COG2073), CbiD (COG1903), CobT (COG2038), CbiZ (COG1865)
